Lipoate biosynthesis in Alkalilimnicola ehrlichii MLHE-1

Genome GCF_000014785.1 (Gammaproteobacteria); 2 of 3 orthologous groups present.

- LipA, Lipoate synthase (COG0320; EC 2.8.1.8): MLG_RS08100 (WP_011629327.1, 331 aa)
  [[Fe-S] cluster scaffold protein carrying a second [4Fe-4S](2+) cluster] + N(6)-octanoyl-L-lysyl-[protein] + 2 oxidized [2Fe-2S]-[ferredoxin] + 2 S-adenosyl-L-methionine + 4 H(+) = [[Fe-S] cluster scaffold protein] + N(6)-[(R)-dihydrolipoyl]-L-lysyl-[protein] + 4 Fe(3+) + 2 hydrogen sulfide + 2 5'-deoxyadenosine + 2 L-methionine + 2 reduced [2Fe-2S]-[ferredoxin]
- LipB, Lipoate-protein ligase B (COG0321; EC 2.3.1.181): MLG_RS00885 (WP_011627930.1, 215 aa)
  octanoyl-[ACP] + L-lysyl-[protein] = N(6)-octanoyl-L-lysyl-[protein] + holo-[ACP] + H(+)
Not found in this genome: LplA (COG0095)
